Membrane Metabolism in Streptomyces silaceus ACCC40021
Subsystem of EMBL GEMs Streptomyces silaceus ACCC40021, a genome-scale metabolic model of Streptomyces silaceus ACCC40021. It holds 12 reactions and 7 genes.
The model file names no subsystems; reactions are grouped by the subsystem or pathway that their identifiers have in BiGG, VMH, KEGG or MetaCyc, so a group may be only a fragment of its pathway.

1. FASm220
   3 H+ + (S)-Methylmalonyl-CoA + 2 NADPH + Arachidic acid → CO2 + CoA + H2O + 2 NADP+ + Methyl behenic acid  (cytosol)
   Genes: WP_076681710.1

2. FASm240
   3 H+ + (S)-Methylmalonyl-CoA + 2 NADPH + Methyl behenic acid → CO2 + CoA + H2O + 2 NADP+ + Dimethyl lignoceric acid  (cytosol)
   Genes: WP_076681710.1

3. FASm260
   3 H+ + (S)-Methylmalonyl-CoA + 2 NADPH + Dimethyl lignoceric acid → CO2 + CoA + H2O + 2 NADP+ + Tri-methyl hexacosanoate  (cytosol)
   Genes: WP_076681710.1

4. FASm280
   3 H+ + (S)-Methylmalonyl-CoA + 2 NADPH + Tri-methyl hexacosanoate → CO2 + CoA + H2O + 2 NADP+ + Tetra-methyl octacosanoate  (cytosol)
   Genes: WP_076681710.1

5. PDIMAS
   2 H+ + 2 Tetra-methyl octacosanoate + Phthiocerol A → 2 H2O + Phthiocerol dimycocerosate A (Mtb)  (cytosol)
   Genes: WP_079250268.1

6. ARACHTA
   Acyl carrier protein + Arachidyl coenzyme A ⇌ CoA + Eicosanoyl-ACP (n-C20:0)  (cytosol)

7. PREPTHS
   14 H+ + 2 Malonyl-CoA + 2 (S)-Methylmalonyl-CoA + 10 NADPH + Eicosanoyl-ACP (n-C20:0) → 2 CO2 + 4 CoA + 5 H2O + 10 NADP+ + Phthiocerol precursor bound ACP  (cytosol)
   Genes: WP_076681710.1 and WP_076681713.1 and WP_079249790.1 and WP_079250342.1

8. PREPHACPH
   H2O + Phthiocerol precursor bound ACP → Acyl carrier protein + H+ + Phthiocerol precursor  (cytosol)
   Genes: WP_076682130.1

9. PREPTTA
   Acyl carrier protein + Phthiocerol precursor bound coenzyme A ⇌ CoA + Phthiocerol precursor bound ACP  (cytosol)

10. FACOALPREPH
   ATP + CoA + Phthiocerol precursor → AMP + Diphosphate + Phthiocerol precursor bound coenzyme A  (cytosol)
   Genes: WP_076681758.1

11. PHTHDLS
   H+ + Phthiocerol precursor → CO2 + Phthiodolone  (cytosol)

12. PHTHS
   S-Adenosyl-L-methionine + NADPH + Phthiodolone → S-Adenosyl-L-homocysteine + NADP+ + Phthiocerol A  (cytosol)

Genes: WP_076681758.1, WP_076681710.1, WP_079250268.1, WP_076682130.1, WP_076681713.1, WP_079249790.1, WP_079250342.1